Organism: Streptomyces seoulensis. Proteins placed by automatic annotation (unreviewed entries).

Sub-pathway: N-formimidoyl-L-glutamate from L-histidine
Step 1 of 3: histidine ammonia-lyase (EC 4.3.1.3). Genes: hutH (D0Z67_18360, A0A4P6TWY8)
  L-histidine = trans-urocanate + NH4(+) [RHEA:21232]
Step 2 of 3: urocanate hydratase (EC 4.2.1.49). Genes: hutU (D0Z67_11425, A0A4P6TVT0)
  4-imidazolone-5-propanoate = trans-urocanate + H2O [RHEA:13101]
Step 3 of 3: imidazolonepropionase (EC 3.5.2.7). Genes: hutI (D0Z67_11410, A0A4P6TU45)
  4-imidazolone-5-propanoate + H2O = N-formimidoyl-L-glutamate [RHEA:23660]

Pathway: L-histidine degradation into L-glutamate (amino-acid degradation) in Streptomyces seoulensis.
